Organism: Parashewanella spongiae. Proteins placed by automatic annotation (unreviewed entries).

Sub-pathway: N-formimidoyl-L-glutamate from L-histidine
Step 1 of 3: histidine ammonia-lyase (EC 4.3.1.3). Genes: hutH (D5R81_10835, A0A3A6TSW1)
  L-histidine = trans-urocanate + NH4(+) [RHEA:21232]
Step 2 of 3: urocanate hydratase (EC 4.2.1.49). Genes: hutU (D5R81_10840, A0A3A6TZG6)
  4-imidazolone-5-propanoate = trans-urocanate + H2O [RHEA:13101]
Step 3 of 3: imidazolonepropionase (EC 3.5.2.7). Genes: hutI (D5R81_10850, A0A3A6TQG3)
  4-imidazolone-5-propanoate + H2O = N-formimidoyl-L-glutamate [RHEA:23660]

Pathway: L-histidine degradation into L-glutamate (amino-acid degradation) in Parashewanella spongiae.
